L-serine biosynthesis in Laribacter hongkongensis HLHK9

Class: Amino-acid biosynthesis. Proteins placed by automatic annotation (unreviewed entries).

Sub-pathway: L-serine from 3-phospho-D-glycerate
Step 1 of 3: phosphoglycerate dehydrogenase (EC 1.1.1.95); 2-oxoglutarate reductase (EC 1.1.1.399). Genes: LHK_02185 (C1D9R7)
  (2R)-3-phosphoglycerate + NAD(+) = 3-phosphooxypyruvate + NADH + H(+) [RHEA:12641]
  (R)-2-hydroxyglutarate + NAD(+) = 2-oxoglutarate + NADH + H(+) [RHEA:49612]
Step 3 of 3: phosphoserine phosphatase (EC 3.1.3.3). Genes: serB (LHK_01051, C1D612)
  O-phospho-L-serine + H2O = L-serine + phosphate [RHEA:21208]
  O-phospho-D-serine + H2O = D-serine + phosphate [RHEA:24873]
